A KEGG organism pathway
Organism: Streptacidiphilus sp. P02-A3a (Prokaryotes > Bacteria > Actinomycetota > Streptacidiphilus)
Projected from a reference pathway through KEGG orthologs, so not all of it need apply to this organism.

Reaction sequence 1
1. alpha-D-Glucose => alpha-D-Glucose 6-phosphate. ATP + alpha-D-Glucose <=> ADP + alpha-D-Glucose 6-phosphate (R01786, EC 2.7.1.2). Catalysed by glucokinase: GXP74_03750, GXP74_10065, GXP74_11205, GXP74_25810, GXP74_26395. Alternatively: Polyphosphate + alpha-D-Glucose <=> Polyphosphate + alpha-D-Glucose 6-phosphate (R02189, EC 2.7.1.63). Catalysed by polyphosphate glucokinase: GXP74_05050.
2. alpha-D-Glucose 6-phosphate <=> D-Fructose 6-phosphate (R13199, EC 5.3.1.9). Catalysed by glucose-6-phosphate isomerase: pgi (GXP74_24450).
3. D-Fructose 6-phosphate => D-Fructose 1,6-bisphosphate. ATP + D-Fructose 6-phosphate <=> ADP + D-Fructose 1,6-bisphosphate (R00756, EC 2.7.1.11). Catalysed by ATP-dependent phosphofructokinase / diphosphate-dependent phosphofructokinase: GXP74_10100, GXP74_12740, GXP74_33075.
4. D-Fructose 1,6-bisphosphate <=> Glycerone phosphate + D-Glyceraldehyde 3-phosphate (R01068, EC 4.1.2.13). Catalysed by fructose-bisphosphate aldolase, class II: GXP74_12860, fbaA (GXP74_38890).
5. Glycerone phosphate <=> D-Glyceraldehyde 3-phosphate. D-Glyceraldehyde 3-phosphate <=> Glycerone phosphate (R01015, EC 5.3.1.1). Catalysed by triosephosphate isomerase (TIM): GXP74_31185.
6. D-Glyceraldehyde 3-phosphate <=> 3-Phospho-D-glyceroyl phosphate. D-Glyceraldehyde 3-phosphate + Orthophosphate + NAD+ <=> 3-Phospho-D-glyceroyl phosphate + NADH + H+ (R01061, EC 1.2.1.12). Catalysed by glyceraldehyde 3-phosphate dehydrogenase (phosphorylating): GXP74_22570, gap (GXP74_31195).
7. 3-Phospho-D-glyceroyl phosphate <=> 3-Phospho-D-glycerate. ATP + 3-Phospho-D-glycerate <=> ADP + 3-Phospho-D-glyceroyl phosphate (R01512, EC 2.7.2.3). Catalysed by phosphoglycerate kinase: GXP74_31190.
8. 3-Phospho-D-glycerate <=> 2-Phospho-D-glycerate. 2-Phospho-D-glycerate <=> 3-Phospho-D-glycerate (R01518, EC 5.4.2.11). Catalysed by 2,3-bisphosphoglycerate-dependent phosphoglycerate mutase: GXP74_37415.
9. 2-Phospho-D-glycerate <=> Phosphoenolpyruvate. 2-Phospho-D-glycerate <=> Phosphoenolpyruvate + H2O (R00658, EC 4.2.1.11). Catalysed by enolase 1/2/3: eno (GXP74_04610), eno (GXP74_29905).
10. Phosphoenolpyruvate => Pyruvate. ATP + Pyruvate <=> ADP + Phosphoenolpyruvate (R00200, EC 2.7.1.40). Catalysed by pyruvate kinase: pyk (GXP74_10585), pyk (GXP74_33850).

Reaction sequence 2
1. Oxaloacetate => Phosphoenolpyruvate. GTP + Oxaloacetate <=> GDP + Phosphoenolpyruvate + CO2 (R00431, EC 4.1.1.32). Catalysed by phosphoenolpyruvate carboxykinase (GTP): GXP74_04875. Alternatively: ITP + Oxaloacetate <=> IDP + Phosphoenolpyruvate + CO2 (R00726, EC 4.1.1.32). Catalysed by phosphoenolpyruvate carboxykinase (GTP): GXP74_04875.
2. Phosphoenolpyruvate <=> 2-Phospho-D-glycerate. Reaction R00658 (eno), as in step 9 of reaction sequence 1.
3. 2-Phospho-D-glycerate <=> 3-Phospho-D-glycerate. Reaction R01518 (GXP74_37415), as in step 8 of reaction sequence 1.
4. 3-Phospho-D-glycerate <=> 3-Phospho-D-glyceroyl phosphate. Reaction R01512 (GXP74_31190), as in step 7 of reaction sequence 1.
5. 3-Phospho-D-glyceroyl phosphate <=> D-Glyceraldehyde 3-phosphate. Reaction R01061 (GXP74_22570, gap), as in step 6 of reaction sequence 1.
6. D-Glyceraldehyde 3-phosphate <=> Glycerone phosphate. Reaction R01015 (GXP74_31185), as in step 5 of reaction sequence 1.
7. Glycerone phosphate + D-Glyceraldehyde 3-phosphate <=> D-Fructose 1,6-bisphosphate. Reaction R01068 (GXP74_12860, fbaA), as in step 4 of reaction sequence 1.
8. D-Fructose 1,6-bisphosphate => D-Fructose 6-phosphate. D-Fructose 1,6-bisphosphate + H2O <=> D-Fructose 6-phosphate + Orthophosphate (R00762, EC 3.1.3.11). Catalysed by fructose-1,6-bisphosphatase II: glpX (GXP74_05020).

Reaction sequence 3
1. Pyruvate + Thiamin diphosphate => 2-(alpha-Hydroxyethyl)thiamine diphosphate. Pyruvate + Thiamin diphosphate <=> 2-(alpha-Hydroxyethyl)thiamine diphosphate + CO2 (R00014, EC 1.2.4.1). Catalysed by pyruvate dehydrogenase E1 component: aceE (GXP74_08500).
2. 2-(alpha-Hydroxyethyl)thiamine diphosphate + Enzyme N6-(lipoyl)lysine <=> [Dihydrolipoyllysine-residue acetyltransferase] S-acetyldihydrolipoyllysine + Thiamin diphosphate (R03270, EC 1.2.4.1). Catalysed by pyruvate dehydrogenase E1 component: aceE.
3. [Dihydrolipoyllysine-residue acetyltransferase] S-acetyldihydrolipoyllysine <=> Acetyl-CoA + Enzyme N6-(dihydrolipoyl)lysine. Acetyl-CoA + Enzyme N6-(dihydrolipoyl)lysine <=> CoA + [Dihydrolipoyllysine-residue acetyltransferase] S-acetyldihydrolipoyllysine (R02569, EC 2.3.1.12). Catalysed by pyruvate dehydrogenase E2 component (dihydrolipoyllysine-residue acetyltransferase): sucB (GXP74_09810).
* Alternative to steps 1-3: Pyruvate => Acetyl-CoA. Pyruvate + CoA + NAD+ <=> Acetyl-CoA + CO2 + NADH + H+ (R00209, EC 1.2.1.104). Catalysed by pyruvate dehydrogenase E1 component: aceE; dihydrolipoyl dehydrogenase: lpdA (GXP74_09815), lpdA (GXP74_24930); pyruvate dehydrogenase E2 component (dihydrolipoyllysine-residue acetyltransferase): sucB. Alternatively: 2 Reduced ferredoxin + Acetyl-CoA + CO2 + 2 H+ <=> 2 Oxidized ferredoxin + Pyruvate + CoA (R01196, EC 1.2.7.11). Catalysed by 2-oxoglutarate/2-oxoacid ferredoxin oxidoreductase subunit alpha: GXP74_04280, GXP74_26510; 2-oxoglutarate/2-oxoacid ferredoxin oxidoreductase subunit beta: GXP74_04285, GXP74_26515.
4. Enzyme N6-(dihydrolipoyl)lysine <=> Enzyme N6-(lipoyl)lysine. Enzyme N6-(dihydrolipoyl)lysine + NAD+ <=> Enzyme N6-(lipoyl)lysine + NADH + H+ (R07618, EC 1.8.1.4). Catalysed by dihydrolipoyl dehydrogenase: lpdA.

Further reactions
* alpha-D-Glucose <=> beta-D-Glucose (R01602, EC 5.1.3.3). Catalysed by aldose 1-epimerase: GXP74_04560, GXP74_18970, GXP74_38905.
* beta-D-Glucose => beta-D-Glucose 6-phosphate. ATP + beta-D-Glucose <=> ADP + beta-D-Glucose 6-phosphate (R01600, EC 2.7.1.2). Catalysed by glucokinase: GXP74_03750, GXP74_10065, GXP74_11205, GXP74_25810, GXP74_26395.
* beta-D-Glucose => beta-D-Glucose 6-phosphate. Polyphosphate + beta-D-Glucose <=> Polyphosphate + beta-D-Glucose 6-phosphate (R02187, EC 2.7.1.63). Catalysed by polyphosphate glucokinase: GXP74_05050.
* alpha-D-Glucose 6-phosphate <=> beta-D-Glucose 6-phosphate (R02739, EC 5.3.1.9). Catalysed by glucose-6-phosphate isomerase: pgi.
* alpha-D-Glucose 6-phosphate <=> beta-D-Fructose 6-phosphate (R02740, EC 5.3.1.9). Catalysed by glucose-6-phosphate isomerase: pgi.
* D-Fructose 6-phosphate <=> D-Fructose 1,6-bisphosphate. Diphosphate + D-Fructose 6-phosphate <=> Orthophosphate + D-Fructose 1,6-bisphosphate (R00764, EC 2.7.1.90). Catalysed by ATP-dependent phosphofructokinase / diphosphate-dependent phosphofructokinase: GXP74_10100, GXP74_12740, GXP74_33075.
* Pyruvate <=> Phosphoenolpyruvate. ATP + Pyruvate + Orthophosphate <=> AMP + Phosphoenolpyruvate + Diphosphate (R00206, EC 2.7.9.1). Catalysed by pyruvate, orthophosphate dikinase: GXP74_08335.
* Acetyl-CoA => Acetate. ATP + Acetate + CoA <=> ADP + Acetyl-CoA + Orthophosphate (R00229, EC 6.2.1.13). Catalysed by acetate---CoA ligase (ADP-forming): GXP74_36325.
* Acetate => Acetyl-CoA. ATP + Acetate + CoA <=> AMP + Diphosphate + Acetyl-CoA (R00235, EC 6.2.1.1). Catalysed by acetyl-CoA synthetase: acs (GXP74_02330), GXP74_08310, GXP74_31990, GXP74_33535.
* Acetaldehyde <=> Acetate. Acetaldehyde + NAD+ + H2O <=> Acetate + NADH + H+ (R00710, EC 1.2.1.3). Catalysed by aldehyde dehydrogenase (NAD+): GXP74_08850, GXP74_09290, GXP74_18730, GXP74_34595.
* Acetaldehyde <=> Acetate. Acetaldehyde + NADP+ + H2O <=> Acetate + NADPH + H+ (R00711, EC 1.2.1.-). Catalysed by aldehyde dehydrogenase: GXP74_12225.
* Ethanol <=> Acetaldehyde. Ethanol + NADP+ <=> Acetaldehyde + NADPH + H+ (R00746, EC 1.1.1.2). Catalysed by alcohol dehydrogenase (NADP+): GXP74_24975.
* Ethanol <=> Acetaldehyde. Ethanol + NAD+ <=> Acetaldehyde + NADH + H+ (R00754, EC 1.1.1.1). Catalysed by S-(hydroxymethyl)glutathione dehydrogenase / alcohol dehydrogenase: GXP74_08930, GXP74_09285; alcohol dehydrogenase, propanol-preferring: adhP (GXP74_19075), GXP74_24780.
* D-Glucose 1-phosphate <=> alpha-D-Glucose 6-phosphate (R00959, EC 5.4.2.2). Catalysed by phosphoglucomutase: GXP74_15455.
* D-Glucose => alpha-D-Glucose 6-phosphate. Protein N(pi)-phospho-L-histidine + D-Glucose <=> Protein histidine + alpha-D-Glucose 6-phosphate (R02738, EC 2.7.1.199). Catalysed by sugar PTS system EIIA component: GXP74_23995.
* Salicin => Salicin 6-phosphate. Protein N(pi)-phospho-L-histidine + Salicin <=> Protein histidine + Salicin 6-phosphate (R04394, EC 2.7.1.-). Catalysed by sugar PTS system EIIA component: GXP74_23995.
* Salicin 6-phosphate => beta-D-Glucose 6-phosphate. Salicin 6-phosphate + H2O <=> Salicyl alcohol + beta-D-Glucose 6-phosphate (R05134, EC 3.2.1.86). Catalysed by 6-phospho-beta-glucosidase: GXP74_07510, GXP74_24625.
* Arbutin => Arbutin 6-phosphate. Protein N(pi)-phospho-L-histidine + Arbutin <=> Protein histidine + Arbutin 6-phosphate (R05132, EC 2.7.1.-). Catalysed by sugar PTS system EIIA component: GXP74_23995.
* Arbutin 6-phosphate => beta-D-Glucose 6-phosphate. Arbutin 6-phosphate + H2O <=> Hydroquinone + beta-D-Glucose 6-phosphate (R05133, EC 3.2.1.86). Catalysed by 6-phospho-beta-glucosidase: GXP74_07510, GXP74_24625.

Compounds on the reference map, across all species
Pyruvate; Acetyl-CoA; D-Glucose; Acetate; Oxaloacetate; Thiamin diphosphate; Phosphoenolpyruvate; Acetaldehyde; D-Fructose 6-phosphate; D-Glucose 1-phosphate; Glycerone phosphate; D-Glyceraldehyde 3-phosphate; (S)-Lactate; 3-Phospho-D-glycerate; beta-D-Glucose; 3-Phospho-D-glyceroyl phosphate; alpha-D-Glucose; D-Fructose 1,6-bisphosphate; Ethanol; 2-Phospho-D-glycerate; alpha-D-Glucose 6-phosphate; 2,3-Bisphospho-D-glycerate; beta-D-Glucose 6-phosphate; Salicin; 2-(alpha-Hydroxyethyl)thiamine diphosphate; Arbutin; Arbutin 6-phosphate; Salicin 6-phosphate; Enzyme N6-(lipoyl)lysine; Enzyme N6-(dihydrolipoyl)lysine; [Dihydrolipoyllysine-residue acetyltransferase] S-acetyldihydrolipoyllysine

The pathway described above: Glycolysis / Gluconeogenesis - Streptacidiphilus sp. P02-A3a
KEGG pathway strh00010
Class: Metabolism > Carbohydrate metabolism

Glycolysis is the process of converting glucose into pyruvate and generating small amounts of ATP (energy) and NADH (reducing power). It is a central pathway that produces important precursor metabolites: six-carbon compounds of glucose-6P and fructose-6P and three-carbon compounds of glycerone-P, glyceraldehyde-3P, glycerate-3P, phosphoenolpyruvate, and pyruvate. Acetyl-CoA, another important precursor metabolite, is produced by oxidative decarboxylation of pyruvate. When the enzyme genes of this pathway are examined in completely sequenced genomes, the reaction steps of three-carbon compounds from glycerone-P to pyruvate form a conserved core module, which is found in almost all organisms and which sometimes contains operon structures in bacterial genomes. Gluconeogenesis is a synthesis pathway of glucose from noncarbohydrate precursors. It is essentially a reversal of glycolysis with minor variations of alternative paths.

Modules complete in this genome
* Glycolysis, core module involving three-carbon compounds (M00002)
* Gluconeogenesis, oxaloacetate => fructose-6P (M00003)
* Glycolysis (Embden-Meyerhof pathway), glucose => pyruvate (M00001)
* Pyruvate oxidation, pyruvate => acetyl-CoA (M00307)

Related pathways
* Citrate cycle (TCA cycle); Pentose phosphate pathway; Starch and sucrose metabolism; Pyruvate metabolism; Propanoate metabolism; Carbon fixation by Calvin cycle
